One subsystem of ecModel_batch_curated (Yeast-Species-GEMs, ec_Dekkera_bruxellensis_GEM), a genome-scale metabolic model of Brettanomyces bruxellensis: 6 reactions and 2 genes.

reaction | equation | compartment | EC | gene rule | PMID
acetyl-CoA C-acetyltransferase | 2 acetyl-CoA → acetoacetyl-CoA + CoA | cytoplasm | 2.3.1.9 | A0A3F2Y8B3_DEKBR | -
hydroxymethylglutaryl CoA synthase | acetoacetyl-CoA + acetyl-CoA + H2O → 3-hydroxy-3-methylglutaryl-CoA + CoA + H+ | cytoplasm | 2.3.3.10 | Dekkera_bruxellensis@Seq_1358 | -
acetyl-CoA C-acetyltransferase (reversible) | acetoacetyl-CoA + CoA → 2 acetyl-CoA | cytoplasm | 2.3.1.9 | A0A3F2Y8B3_DEKBR | -
acetyl-CoA C-acetyltransferase | 2 acetyl-CoA → acetoacetyl-CoA + CoA | mitochondrion | 2.3.1.9 | A0A3F2Y8B3_DEKBR | -
hydroxymethylglutaryl CoA synthase | acetoacetyl-CoA + acetyl-CoA + H2O → 3-hydroxy-3-methylglutaryl-CoA + CoA + H+ | mitochondrion | 2.3.3.10 | Dekkera_bruxellensis@Seq_1358 | -
acetyl-CoA C-acetyltransferase (reversible) | acetoacetyl-CoA + CoA → 2 acetyl-CoA | mitochondrion | 2.3.1.9 | A0A3F2Y8B3_DEKBR | -

Subsystem: Synthesis and degradation of ketone bodies